L-methionine biosynthesis via de novo pathway in Tyto alba

Class: Amino-acid biosynthesis. Proteins placed by automatic annotation (unreviewed entries).

Other members. Genes: N341_09903 (A0A093EJ22), N341_03378 (A0A093F981)
